RNA polymerase - Cynara cardunculus var. scolymus (artichoke)
KEGG pathway ccav03020
Organism: Cynara cardunculus var. scolymus (artichoke) (Eukaryotes > Plants > Eudicots > Daisy family)
Derived from the reference map by orthology, which does not show that the pathway is active here.
Class: Genetic Information Processing > Transcription

Genes
* 112526499: DNA-directed RNA polymerase II subunit RPB2 [K03010; EC 2.7.7.6]
* 112511088: DNA-directed RNA polymerase II subunit 1 [K03006; EC 2.7.7.6]
* 112501076: DNA-directed RNA polymerases II, IV and V subunit 3-like [K03011]
* 112515436: DNA-directed RNA polymerases II, IV and V subunit 11 [K03008]
* 112501956: DNA-directed RNA polymerases IV and V subunit 4-like isoform X1 [K03012]
* 112519180: DNA-directed RNA polymerase II subunit 4 [K03012]
* 112512771: DNA-directed RNA polymerase II subunit RPB7 [K03015]
* 112503196: DNA-directed RNA polymerases II, IV and V subunit 9A [K03017]
* 112521635: DNA-directed RNA polymerases II, IV and V subunit 9B [K03017]
* LOC112522955 (112522955): DNA-directed RNA polymerase III subunit 2 isoform X1 [K03021; EC 2.7.7.6]
* 112518711: DNA-directed RNA polymerase III subunit 1 [K03018; EC 2.7.7.6]
* 112513675: DNA-directed RNA polymerases I and III subunit RPAC2 [K03020]
* 112508073: DNA-directed RNA polymerases I and III subunit rpac1 [K03027]
* 112524816: DNA-directed RNA polymerase III subunit RPC3 [K03023]
* 112502221: uncharacterized protein LOC112502221 isoform X1 [K03026]
* 112517320: DNA-directed RNA polymerase III subunit RPC4-like [K03026]
* 112507634: DNA-directed RNA polymerase III subunit RPC5 isoform X1 [K14721]
* 112527313: DNA-directed RNA polymerase III subunit RPC6 [K03025]
* 112500811: calsequestrin-1-like [K03024]
* LOC112514827 (112514827): DNA-directed RNA polymerase III subunit RPC8-like isoform X1 [K03022]
* LOC112526740 (112526740): DNA-directed RNA polymerase III subunit RPC8-like [K03022]
* 112527879: uncharacterized protein LOC112527879 [K25304]
* 112523268: DNA-directed RNA polymerase III subunit RPC10-like isoform X1 [K03019]
* 112505773: DNA-directed RNA polymerase I subunit 2 isoform X1 [K03002; EC 2.7.7.6]
* 112516124: DNA-directed RNA polymerase I subunit 1 isoform X1 [K02999; EC 2.7.7.6]
* 112503111: DNA-directed RNA polymerase I subunit RPA12-like [K03000]
* 112517458: DNA-directed RNA polymerase I subunit rpa49 [K03005]
* 112506881: DNA-directed RNA polymerases II and IV subunit 5A [K03013]
* 112512566: DNA-directed RNA polymerase V subunit 5A [K03013]
* 112517049: DNA-directed RNA polymerases II and IV subunit 5A-like [K03013]
* 112523199: DNA-directed RNA polymerases II and IV subunit 5A-like [K03013]
* 112523615: DNA-directed RNA polymerase V subunit 5C [K03013]
* LOC112512643 (112512643): DNA-directed RNA polymerases II, IV and V subunit 6A-like [K03014]
* LOC112511727 (112511727): DNA-directed RNA polymerases II and V subunit 6B-like [K03014]
* 112518156: DNA-directed RNA polymerases II and V subunit 8A-like [K03016]
* 112519441: DNA-directed RNA polymerases II and V subunit 8A-like [K03016]
* 112500693: DNA-directed RNA polymerases II, IV and V subunit 12 [K03009]
* 112529670: DNA-directed RNA polymerases II, IV and V subunit 12 [K03009]
* 112507054: DNA-directed RNA polymerases I, II, and III subunit RPABC5 [K03007]
* 112518508: DNA-directed RNA polymerases I, II, and III subunit RPABC5 [K03007]
* 112527232: DNA-directed RNA polymerase IV subunit 1 [K16250; EC 2.7.7.6]
* 112509423: DNA-directed RNA polymerases IV and V subunit 2-like isoform X1 [K16252; EC 2.7.7.6]
* 112501817: DNA-directed RNA polymerase V subunit 7-like [K16253]
* 112501721: DNA-directed RNA polymerase V subunit 7-like [K16253]
* 112529389: DNA-directed RNA polymerase IV subunit 7-like [K16253]
